1,4-dihydroxy-2-naphthoate biosynthesis in Streptomonospora litoralis

Class: Quinol/quinone metabolism. Proteins placed by automatic annotation (unreviewed entries).

Sub-pathway: 1,4-dihydroxy-2-naphthoate from chorismate
Step 2 of 7: 2-succinyl-5-enolpyruvyl-6-hydroxy-3-cyclohexene-1-carboxylic-acid synthase (EC 2.2.1.9). Genes: menD (EKD16_14010, A0A4P6Q252)
  isochorismate + 2-oxoglutarate + H(+) = 5-enolpyruvoyl-6-hydroxy-2-succinyl-cyclohex-3-ene-1-carboxylate + CO2 [RHEA:25593]
Step 4 of 7: o-succinylbenzoate synthase (EC 4.2.1.113). Genes: menC (EKD16_14015, A0A4P6Q6N5)
  (1R,6R)-6-hydroxy-2-succinyl-cyclohexa-2,4-diene-1-carboxylate = 2-succinylbenzoate + H2O [RHEA:10196]
Step 6 of 7: 1,4-dihydroxy-2-naphthoyl-CoA synthase (EC 4.1.3.36). Genes: menB (EKD16_14020, A0A4P6Q203)
  2-succinylbenzoyl-CoA + H(+) = 1,4-dihydroxy-2-naphthoyl-CoA + H2O [RHEA:26562]
